External stimuli response > virus > tobamovirus multiplication > small GTPase (ARL8)
Carpinus fangiana, MapMan bin assignment (PLAZA 5.0)

Identifier: 26.11.2.4
Parent bin: External stimuli response > virus > tobamovirus multiplication

Genes assigned to this bin (4):
Cfa004665 Cfa007800 Cfa004134 Cfa025259
